Heparan sulfate biosynthesis in Irena cyanogastra

Class: Glycan metabolism. Proteins placed by automatic annotation (unreviewed entries).

Member: [heparan sulfate]-glucosamine N-sulfotransferase (EC 2.8.2.8). Genes: Ndst1 (IRECYA_R06135, A0A7K9R5F0)
  alpha-D-glucosaminyl-[heparan sulfate](n) + 3'-phosphoadenylyl sulfate = N-sulfo-alpha-D-glucosaminyl-[heparan sulfate](n) + adenosine 3',5'-bisphosphate + 2 H(+) [RHEA:21980]
Member: protein xylosyltransferase (EC 2.4.2.26). Genes: Xylt2 (IRECYA_R08512, A0A7K9QUP6), Xylt1 (IRECYA_R03182, A0A7K9R7A8)
  L-seryl-[protein] + UDP-alpha-D-xylose = 3-O-(beta-D-xylosyl)-L-seryl-[protein] + UDP + H(+) [RHEA:50192]
Other members. Genes: Ndst4 (IRECYA_R11093, A0A7K9QRV7), Ndst2 (IRECYA_R06512, A0A7K9QUF9)
